Fatty acid biosynthesis in Trichoderma gamsii

Class: Lipid metabolism. Proteins placed by automatic annotation (unreviewed entries).

Member: very-long-chain (3R)-3-hydroxyacyl-CoA dehydratase (EC 4.2.1.134). Genes: TGAM01_v203677 (A0A2P4ZSM0)
  a very-long-chain (3R)-3-hydroxyacyl-CoA = a very-long-chain (2E)-enoyl-CoA + H2O [RHEA:45812]
Member: very-long-chain 3-oxoacyl-CoA reductase (EC 1.1.1.330). Genes: TGAM01_v208887 (A0A0W7VKB5)
  a very-long-chain (3R)-3-hydroxyacyl-CoA + NADP(+) = a very-long-chain 3-oxoacyl-CoA + NADPH + H(+) [RHEA:48680]
